A KEGG organism pathway
Organism: Mycolicibacterium fallax (Prokaryotes > Bacteria > Actinomycetota > Mycolicibacterium)
Derived from the reference map by orthology, which does not show that the pathway is active here.

## Reaction sequence 1
Step 1: 5-Phospho-alpha-D-ribose 1-diphosphate <=> 1-(5-Phospho-D-ribosyl)-ATP. 1-(5-Phospho-D-ribosyl)-ATP + Diphosphate <=> ATP + 5-Phospho-alpha-D-ribose 1-diphosphate (R01071, EC 2.4.2.17). Catalysed by ATP phosphoribosyltransferase: hisG (MFAL_11910).
Step 2: 1-(5-Phospho-D-ribosyl)-ATP => Phosphoribosyl-AMP. 1-(5-Phospho-D-ribosyl)-ATP + H2O <=> Phosphoribosyl-AMP + Diphosphate (R04035, EC 3.6.1.31). Catalysed by phosphoribosyl-ATP pyrophosphohydrolase: hisE (MFAL_11920).
Step 3: Phosphoribosyl-AMP => 5-(5-Phospho-D-ribosylaminoformimino)-1-(5-phosphoribosyl)-imidazole-4-carboxamide. Phosphoribosyl-AMP + H2O <=> 5-(5-Phospho-D-ribosylaminoformimino)-1-(5-phosphoribosyl)-imidazole-4-carboxamide (R04037, EC 3.5.4.19). Catalysed by phosphoribosyl-AMP cyclohydrolase: hisI (MFAL_07150).
Step 4: 5-(5-Phospho-D-ribosylaminoformimino)-1-(5-phosphoribosyl)-imidazole-4-carboxamide <=> N-(5'-Phospho-D-1'-ribulosylformimino)-5-amino-1-(5''-phospho-D-ribosyl)-4-imidazolecarboxamide (R04640, EC 5.3.1.16). Catalysed by phosphoribosyl isomerase A: priA_2 (MFAL_07120).
Step 5: N-(5'-Phospho-D-1'-ribulosylformimino)-5-amino-1-(5''-phospho-D-ribosyl)-4-imidazolecarboxamide => D-erythro-1-(Imidazol-4-yl)glycerol 3-phosphate. N-(5'-Phospho-D-1'-ribulosylformimino)-5-amino-1-(5''-phospho-D-ribosyl)-4-imidazolecarboxamide + L-Glutamine <=> D-erythro-1-(Imidazol-4-yl)glycerol 3-phosphate + 1-(5'-Phosphoribosyl)-5-amino-4-imidazolecarboxamide + L-Glutamate (R04558, EC 4.3.2.10). Catalysed by imidazole glycerol-phosphate synthase subunit HisF: hisF (MFAL_07140); imidazole glycerol-phosphate synthase subunit HisH: hisH (MFAL_07110).
Step 6: D-erythro-1-(Imidazol-4-yl)glycerol 3-phosphate => 3-(Imidazol-4-yl)-2-oxopropyl phosphate. D-erythro-1-(Imidazol-4-yl)glycerol 3-phosphate <=> 3-(Imidazol-4-yl)-2-oxopropyl phosphate + H2O (R03457, EC 4.2.1.19). Catalysed by imidazoleglycerol-phosphate dehydratase: hisB (MFAL_07100).
Step 7: 3-(Imidazol-4-yl)-2-oxopropyl phosphate <=> L-Histidinol phosphate. L-Histidinol phosphate + 2-Oxoglutarate <=> 3-(Imidazol-4-yl)-2-oxopropyl phosphate + L-Glutamate (R03243, EC 2.6.1.9). Catalysed by histidinol-phosphate aminotransferase: hisC (MFAL_07090), pat (MFAL_28700).
Step 8: L-Histidinol phosphate => L-Histidinol. L-Histidinol phosphate + H2O <=> L-Histidinol + Orthophosphate (R03013, EC 3.1.3.15). Catalysed by histidinol-phosphatase: MFAL_16890.
Step 9: L-Histidinol => L-Histidinal. L-Histidinol + NAD+ <=> L-Histidinal + NADH + H+ (R03012, EC 1.1.1.23). Catalysed by histidinol dehydrogenase: hisD (MFAL_07080).
Step 10: L-Histidinal => L-Histidine. L-Histidinal + H2O + NAD+ <=> L-Histidine + NADH + H+ (R01163, EC 1.1.1.23). Catalysed by histidinol dehydrogenase: hisD.

## Reaction sequence 2
Step 1: L-Glutamate + L-Cysteine => gamma-L-Glutamyl-L-cysteine. ATP + L-Glutamate + L-Cysteine <=> ADP + Orthophosphate + gamma-L-Glutamyl-L-cysteine (R00894, EC 6.3.2.2). Catalysed by glutamate---cysteine ligase: egtA (MFAL_07390).
Step 2: New starting compound: L-Histidine => Hercynine. L-Histidine + 3 S-Adenosyl-L-methionine + H+ <=> Hercynine + 3 S-Adenosyl-L-homocysteine (R01169, EC 2.1.1.44). Catalysed by L-histidine Nalpha-methyltransferase: egtD (MFAL_07420).
Step 3: gamma-L-Glutamyl-L-cysteine + Hercynine => gamma-L-Glutamyl-S-(hercyn-2-yl)-L-cysteine S-oxide. Hercynine + gamma-L-Glutamyl-L-cysteine + Oxygen <=> gamma-L-Glutamyl-S-(hercyn-2-yl)-L-cysteine S-oxide + H2O (R11013, EC 1.14.99.50). Catalysed by gamma-glutamyl hercynylcysteine S-oxide synthase: egtB (MFAL_07400).
Step 4: gamma-L-Glutamyl-S-(hercyn-2-yl)-L-cysteine S-oxide => S-(Hercyn-2-yl)-L-cysteine S-oxide. gamma-L-Glutamyl-S-(hercyn-2-yl)-L-cysteine S-oxide + H2O <=> S-(Hercyn-2-yl)-L-cysteine S-oxide + L-Glutamate (R11021, EC 3.5.1.118). Catalysed by gamma-glutamyl hercynylcysteine S-oxide hydrolase: egtC (MFAL_07410).
Step 5: S-(Hercyn-2-yl)-L-cysteine S-oxide => Ergothioneine. S-(Hercyn-2-yl)-L-cysteine S-oxide + Reduced acceptor <=> Ergothioneine + Pyruvate + Ammonia + Acceptor (R11023, EC 4.4.1.36). Catalysed by hercynylcysteine S-oxide lyase: egtE (MFAL_07430).

## Further reactions
Imidazole-4-acetaldehyde => Imidazole-4-acetate. Imidazole-4-acetaldehyde + NAD+ + H2O <=> Imidazole-4-acetate + NADH + H+ (R04065, EC 1.2.1.3). Catalysed by aldehyde dehydrogenase (NAD+): MFAL_01100, MFAL_01200, MFAL_17290, MFAL_20500, MFAL_24680, MFAL_25510, MFAL_34280, MFAL_34820.
N-Methylhistamine => Methylimidazole acetaldehyde. N-Methylhistamine + H2O + Oxygen <=> Methylimidazole acetaldehyde + Ammonia + Hydrogen peroxide (R04674, EC 1.4.3.4). Catalysed by monoamine oxidase: aofH (MFAL_17360), MFAL_26670, MFAL_33090.

This pathway is Histidine metabolism - Mycolicibacterium fallax.
KEGG pathway mfx00340
Class: Metabolism > Amino acid metabolism

## Modules complete in this genome
Histidine biosynthesis, PRPP => histidine (M00026)
Ergothioneine biosynthesis, bacteria, histidine => ergothioneine (M01062)
